Guanine degradation in Tsukamurella asaccharolytica

Class: Purine metabolism. Proteins placed by automatic annotation (unreviewed entries).

Sub-pathway: xanthine from guanine
Step 1 of 1: guanine deaminase (EC 3.5.4.3). Genes: guaD (FK529_07570, A0A5C5RBU2)
  guanine + H2O + H(+) = xanthine + NH4(+) [RHEA:14665]
